Organism: Homo sapiens

Components:
ZC3H7A (Zinc finger CCCH domain-containing protein 7A, UniProt Q8IWR0)
BIRC7 (Baculoviral IAP repeat-containing protein 7, UniProt Q96CA5)
BHMT2 (S-methylmethionine--homocysteine S-methyltransferase BHMT2, UniProt Q9H2M3)

hu.MAP: huMAP3_06947.1
Evidence: machine learning method evidence used in automatic assertion (ECO:0008004)

Complex: Predicted complex BHMT2-BIRC7-ZC3H7A
Complex Portal accession: CPX-13883